Path2Models BMID000000140658: Nicotinate and nicotinamide metabolism
Organism: Plasmodium vivax (strain Salvador I)
4 reactions and 2 genes.
The model assigns no subsystems; reactions are grouped by the KEGG pathway of their KEGG reaction, so a group may be only a fragment of its pathway. Arrows are two-way because the pipeline did not curate directions.

1. Deamido-NAD+:L-glutamine amido-ligase (AMP-forming), EC 6.3.1.5, 6.3.5.1
   H2O + ATP + deamido-NAD(2-) + L-glutamine zwitterion ⇌ H(+) + diphosphate(3-) + AMP + NAD(+) + L-glutamate  (intracellular)
   Genes: PVX_099765

2. NADPH:NAD+ oxidoreductase, EC 1.6.1.1, 1.6.1.2
   NADPH + NAD(+) ⇌ NADH(2-) + NADP(+)  (intracellular)
   Genes: PVX_117805

3. ATP:NAD+ 2'-phosphotransferase, EC 2.7.1.23
   H(+) + NADP(+) + ADP ⇌ ATP + NAD(+)  (intracellular)
   Genes: PVX_117805

4. deamido-NAD+:ammonia ligase (AMP-forming), EC 6.3.1.5, 6.3.5.1
   H(+) + diphosphate(3-) + AMP + NAD(+) ⇌ NH4(+) + ATP + deamido-NAD(2-)  (intracellular)
   Genes: PVX_099765

Genes: PVX_099765, PVX_117805